L-threonine biosynthesis in Sandarakinorhabdus cyanobacteriorum

Class: Amino-acid biosynthesis. Proteins placed by automatic annotation (unreviewed entries).

Sub-pathway: L-threonine from L-aspartate
Step 1 of 5: aspartate kinase (EC 2.7.2.4). Genes: CHU93_13190 (A0A255Y966)
  L-aspartate + ATP = 4-phospho-L-aspartate + ADP [RHEA:23776]
Step 2 of 5: aspartate-semialdehyde dehydrogenase (EC 1.2.1.11). Genes: asd (CHU93_06150, A0A255YNR7)
  L-aspartate 4-semialdehyde + phosphate + NADP(+) = 4-phospho-L-aspartate + NADPH + H(+) [RHEA:24284]
Step 4 of 5: homoserine kinase (EC 2.7.1.39). Genes: thrB (CHU93_02650, A0A255YXS6)
  L-homoserine + ATP = O-phospho-L-homoserine + ADP + H(+) [RHEA:13985]

Not placed at a step:
Other members. Genes: CHU93_15615 (A0A255Y525)
